Peptidoglycan recycling in Pseudomonas floridensis

Class: Cell wall biogenesis. Proteins placed by automatic annotation (unreviewed entries).

Member: anhydro-N-acetylmuramic acid kinase (EC 2.7.1.170). Genes: anmK (BZK31_26215, A0A1X0MYD1)
  1,6-anhydro-N-acetyl-beta-muramate + ATP + H2O = N-acetyl-D-muramate 6-phosphate + ADP + H(+) [RHEA:24952]
Member: UDP-N-acetylmuramate L-alanyl-gamma-D-glutamyl-meso-2,6-diaminoheptanedioate ligase (EC 6.3.2.45). Genes: mpl (BZK31_20555, A0A1X0N1X4)
  UDP-N-acetyl-alpha-D-muramate + L-alanyl-gamma-D-glutamyl-meso-2,6-diaminopimelate + ATP = UDP-N-acetyl-alpha-D-muramoyl-L-alanyl-gamma-D-glutamyl-meso-2,6-diaminopimelate + ADP + phosphate + H(+) [RHEA:29563]
Other members. Genes: nagZ (BZK31_12855, A0A1X0N5N8)
